Organism: Didymodactylos carnosus. Proteins placed by automatic annotation (unreviewed entries).

Sub-pathway: (S)-3-hydroxy-3-methylglutaryl-CoA from 3-isovaleryl-CoA
Step 2 of 3: methylcrotonoyl-CoA carboxylase (EC 6.4.1.4). Genes: GPM918_LOCUS11025 (A0A814CY67)
  3-methylbut-2-enoyl-CoA + hydrogencarbonate + ATP = 3-methyl-(2E)-glutaconyl-CoA + ADP + phosphate + H(+) [RHEA:13589]

Pathway: L-leucine degradation (amino-acid degradation) in Didymodactylos carnosus.
